# Inositol phosphate metabolism - Methanococcoides orientis
KEGG pathway melo00562
Organism: Methanococcoides orientis (Prokaryotes > Archaea > Methanobacteriota > Methanococcoides)
Genes are placed on KEGG's reference pathway by orthology. The organism may not use every step.
Class: Metabolism > Carbohydrate metabolism

Reactions:
* 1D-myo-Inositol 3-phosphate => myo-Inositol. 1D-myo-Inositol 3-phosphate + H2O <=> myo-Inositol + Orthophosphate (R01187, EC 3.1.3.25). Catalysed by myo-inositol-1(or 4)-monophosphatase: J7W08_02760.
* Inositol 1-phosphate => myo-Inositol. Inositol 1-phosphate + H2O <=> myo-Inositol + Orthophosphate (R01185, EC 3.1.3.25). Catalysed by myo-inositol-1(or 4)-monophosphatase: J7W08_02760.
* Glycerone phosphate => D-Glyceraldehyde 3-phosphate. D-Glyceraldehyde 3-phosphate <=> Glycerone phosphate (R01015, EC 5.3.1.1). Catalysed by triosephosphate isomerase (TIM): tpiA (J7W08_11185).
* myo-Inositol 4-phosphate => myo-Inositol. myo-Inositol 4-phosphate + H2O <=> myo-Inositol + Orthophosphate (R01186, EC 3.1.3.25). Catalysed by myo-inositol-1(or 4)-monophosphatase: J7W08_02760.
* D-Glucose 6-phosphate <=> 1D-myo-Inositol 3-phosphate (R07324, EC 5.5.1.4). Catalysed by myo-inositol-1-phosphate synthase: J7W08_00660.
